Glycerol degradation via glycerol kinase pathway in Pseudocercospora musae

Class: Polyol metabolism. Proteins placed by automatic annotation (unreviewed entries).

Other members. Genes: AC579_4272 (A0A139I7J7), AC579_1663 (A0A139I974)
